Organism: Mesorhizobium prunaredense. Proteins placed by automatic annotation (unreviewed entries).

Sub-pathway: GMP from guanine
Step 1 of 1: hypoxanthine phosphoribosyltransferase (EC 2.4.2.8); xanthine phosphoribosyltransferase (EC 2.4.2.22). Genes: gpt (BQ8794_10041, A0A1R3V2P9)
  IMP + diphosphate = hypoxanthine + 5-phospho-alpha-D-ribose 1-diphosphate [RHEA:17973]
  GMP + diphosphate = guanine + 5-phospho-alpha-D-ribose 1-diphosphate [RHEA:25424]
  XMP + diphosphate = xanthine + 5-phospho-alpha-D-ribose 1-diphosphate [RHEA:10800]

Pathway: GMP biosynthesis via salvage pathway (purine metabolism) in Mesorhizobium prunaredense.
